# Arabinogalactan biosynthesis - Mycobacterium - Microterricola viridarii
KEGG pathway mvd00572
Organism: Microterricola viridarii (Prokaryotes > Bacteria > Actinomycetota > Microterricola)
Genes are placed on KEGG's reference pathway by orthology. The organism may not use every step.
Class: Metabolism > Glycan biosynthesis and metabolism

Just like lipoarabinomannan (map00571), arabinogalactan (AG) is a major heteropolysaccharide found on the mycobacterium cell wall. AG consists of a linear galactan chain of galactofuranosyl (Galf) residues covalently connected to peptidoglycan (PG), with branches of three similar arabinan chains comprising arabinofuranosyl (Araf) residues. The non-reducing ends of arabinans are often covalently attached to the long fatty acids of mycolic acids. Thus, the covalently linked network of PG and mycolylated AG, termed the mycolyl-arabinogalactan-peptidoglycan (mAGP) complex, forms an exceptionally robust cell wall and provides a permeability barrier to antibiotics.

Reactions:
  Decaprenol phosphate + UDP-N-acetyl-D-glucosamine => GlcNAc-pyrophosphoryldecaprenol. UDP-N-acetyl-D-glucosamine + Decaprenol phosphate <=> UMP + GlcNAc-pyrophosphoryldecaprenol (R12075, EC 2.7.8.35). Catalysed by UDP-GlcNAc:undecaprenyl-phosphate/decaprenyl-phosphate GlcNAc-1-phosphate transferase: AWU67_02730.
  GlcNAc-pyrophosphoryldecaprenol + dTDP-L-rhamnose => Rhamnosyl-N-acetyl-glucosaminyl-decaprenyl diphosphate. dTDP-L-rhamnose + GlcNAc-pyrophosphoryldecaprenol <=> dTDP + Rhamnosyl-N-acetyl-glucosaminyl-decaprenyl diphosphate (R12077, EC 2.4.1.289). Catalysed by N-acetylglucosaminyl-diphospho-decaprenol L-rhamnosyltransferase: AWU67_01930, AWU67_02065.
